One subsystem of EMBL GEMs Gluconobacter oxydans H24, a genome-scale metabolic model of Gluconobacter oxydans H24: 84 reactions and 6 genes.
The model file names no subsystems; reactions are grouped by the subsystem or pathway that their identifiers have in BiGG, VMH, KEGG or MetaCyc, so a group may be only a fragment of its pathway.

1. D Glycerate 2 phosphate transport via diffusion extracellular to periplasm
   D-Glycerate 2-phosphate [extracellular space] <-> D-Glycerate 2-phosphate [periplasm]
   Genes: WP_007282821.1

2. LalaDgluMdap (tripeptide) transport via diffusion (extracellular to periplasm)
   L-alanine-D-glutamate-meso-2,6-diaminoheptanedioate [extracellular space] <-> L-alanine-D-glutamate-meso-2,6-diaminoheptanedioate [periplasm]

3. 3 Phospho D glycerate transport via diffusion extracellular to periplasm
   3-Phospho-D-glycerate [extracellular space] <-> 3-Phospho-D-glycerate [periplasm]
   Genes: WP_007282821.1

4. Cisaconitat transport via diffusion extracellular to periplasm
   Cis-Aconitate [extracellular space] <-> Cis-Aconitate [periplasm]
   Genes: WP_007282821.1

5. Acetate transport via diffusion (extracellular to periplasm)
   Acetate [extracellular space] <-> Acetate [periplasm]
   Genes: WP_007282502.1 or WP_007282564.1

6. Adenine transport via diffusion (extracellular to periplasm)
   Adenine [extracellular space] <-> Adenine [periplasm]

7. Agmatine transport via diffusion (extracellular to periplasm)
   Agmatine [extracellular space] <-> Agmatine [periplasm]

8. Allantoin transport via diffusion (extracellular to periplasm)
   Allantoin [extracellular space] <-> Allantoin [periplasm]

9. GlcNAc-anhMurNAc transport via diffusion (extracellular to periplasm)
   N-Acetyl-D-glucosamine(anhydrous)N-Acetylmuramic acid [extracellular space] <-> N-Acetyl-D-glucosamine(anhydrous)N-Acetylmuramic acid [periplasm]

10. L-arginine transport via diffusion (extracellular to periplasm)
   L-Arginine [extracellular space] <-> L-Arginine [periplasm]

11. L-asparagine transport via diffusion (extracellular to periplasm)
   L-Asparagine [extracellular space] <-> L-Asparagine [periplasm]

12. L-aspartate transport via diffusion (extracellular to periplasm)
   L-Aspartate [extracellular space] <-> L-Aspartate [periplasm]

13. Butanesulfonate transport via diffusion (extracellular to periplasm)
   Butanesulfonate [extracellular space] <-> Butanesulfonate [periplasm]
   Genes: WP_007282502.1 or WP_007282564.1

14. Butyrate transport via diffusion (extracellular to periplasm)
   Butyrate (n-C4:0) [extracellular space] <-> Butyrate (n-C4:0) [periplasm]
   Genes: WP_007282502.1 or WP_007282564.1

15. Calcium (Ca+2) transport via diffusion (extracellular to periplasm), EC 3.6.3.8
   Calcium [extracellular space] <-> Calcium [periplasm]
   Genes: WP_007282502.1 or WP_007282564.1

16. Cadmium (Cd+2) transport via diffusion (extracellular to periplasm)
   Cadmium [extracellular space] <-> Cadmium [periplasm]
   Genes: WP_007282502.1 or WP_007282564.1

17. Citrate transport via diffusion (extracellular to periplasm)
   Citrate [extracellular space] <-> Citrate [periplasm]

18. Cellobiose transport transport via diffusion extracellular to periplasm
   Cellobiose [extracellular space] <-> Cellobiose [periplasm]
   Genes: WP_007282821.1

19. Cellobiose transport via permease
   Cellobiose [periplasm] -> Cellobiose [cytosol]

20. Chloride (Cl-1) transport via diffusion (extracellular to periplasm)
   Chloride [extracellular space] <-> Chloride [periplasm]
   Genes: WP_007282502.1 or WP_007282564.1

21. CO2 transport via diffusion (extracellular to periplasm)
   CO2 [extracellular space] <-> CO2 [periplasm]
   Genes: WP_007282502.1 or WP_007282564.1

22. Cobalt (Co+2) transport via diffusion (extracellular to periplasm)
   Co2+ [extracellular space] <-> Co2+ [periplasm]
   Genes: WP_007282502.1 or WP_007282564.1

23. Copper (Cu+2) transport via diffusion (extracellular to periplasm)
   Cu2+ [extracellular space] <-> Cu2+ [periplasm]
   Genes: WP_007282502.1 or WP_007282564.1

24. Copper (Cu+1) transport via diffusion (extracellular to periplasm)
   Cu+ [extracellular space] <-> Cu+ [periplasm]
   Genes: WP_007282502.1 or WP_007282564.1

25. L-cysteine transport via diffusion (extracellular to periplasm)
   L-Cysteine [extracellular space] <-> L-Cysteine [periplasm]

26. D-Alanine transport via diffusion (extracellular to periplasm)
   D-Alanine [extracellular space] <-> D-Alanine [periplasm]

27. D-arabinose transport via diffusion (extracellular to periplasm)
   D Arabinose [extracellular space] <-> D Arabinose [periplasm]
   Genes: WP_007282821.1

28. Decanoate transport via diffusion (extracellular to periplasm)
   Decanoate (n-C10:0) [extracellular space] <-> Decanoate (n-C10:0) [periplasm]

29. Deoxyribose transport via diffusion extracellular to periplasm
   Deoxyribose [extracellular space] <-> Deoxyribose [periplasm]
   Genes: WP_007282821.1

30. Ethanolamine transport via diffusion (extracellular)
   Ethanolamine [extracellular space] <-> Ethanolamine [periplasm]

31. Ethanesulfonate transport via diffusion (extracellular to periplasm)
   Ethanesulfonate [extracellular space] <-> Ethanesulfonate [periplasm]
   Genes: WP_007282502.1 or WP_007282564.1

32. Ethanol transport via diffusion (extracellular to periplasm)
   Ethanol [extracellular space] <-> Ethanol [periplasm]
   Genes: WP_007282502.1 or WP_007282564.1

33. Iron (II) transport via diffusion (extracellular to periplasm)
   Fe2+ [extracellular space] <-> Fe2+ [periplasm]
   Genes: WP_007282502.1 or WP_007282564.1

34. Iron (III) transport via diffusion (extracellular to periplasm)
   Fe3+ [extracellular space] <-> Fe3+ [periplasm]
   Genes: WP_007282502.1 or WP_007282564.1

35. Formamide transport via diffusion extracellular to periplasm
   Formamide [extracellular space] <-> Formamide [periplasm]
   Genes: WP_007282821.1

36. Formate transport via diffusion (extracellular to periplasm)
   Formate [extracellular space] <-> Formate [periplasm]
   Genes: WP_007282502.1 or WP_007282564.1

37. D-fructose transport via diffusion (extracellular to periplasm)
   D-Fructose [extracellular space] <-> D-Fructose [periplasm]

38. Fumarate transport via diffusion (extracellular to periplasm)
   Fumarate [extracellular space] <-> Fumarate [periplasm]

39. Glycerophoglycerol transport via diffusion (extracellular to periplasm)
   Glycerophosphoglycerol [extracellular space] <-> Glycerophosphoglycerol [periplasm]

40. Beta D-galactose transport via diffusion (extracellular to periplasm)
   Beta D-Galactose [extracellular space] <-> Beta D-Galactose [periplasm]

41. Glucose transport via diffusion (extracellular to periplasm)
   D-Glucose [extracellular space] <-> D-Glucose [periplasm]
   Genes: WP_015073334.1 or WP_015073336.1

42. D-glucuronat transport via diffusion (extracellular to periplasm)
   D-Glucuronate [extracellular space] <-> D-Glucuronate [periplasm]
   Genes: WP_007282502.1 or WP_007282564.1

43. Glycolate transport via diffusion (extracellular to periplasm)
   Glycolate [extracellular space] <-> Glycolate [periplasm]

44. Glycerol transport via diffusion (extracellular to periplasm)
   Glycerol [extracellular space] <-> Glycerol [periplasm]
   Genes: WP_007282502.1 or WP_007282564.1 or WP_015073334.1 or WP_015073336.1

45. H2O transport via diffusion (extracellular to periplasm)
   H2O [extracellular space] <-> H2O [periplasm]
   Genes: WP_007282502.1 or WP_007282564.1 or WP_015072722.1 (can also be spontaneous)

46. Hydrogen transport via diffusion (extracellular to periplasm)
   H2 [extracellular space] <-> H2 [periplasm]
   Genes: WP_007282502.1 or WP_007282564.1

47. Proton transport via diffusion (extracellular to periplasm)
   H+ [extracellular space] <-> H+ [periplasm]
   Genes: WP_007282502.1 or WP_007282564.1

48. Hypoxanthine transport via diffusion (extracellular to periplasm)
   Hypoxanthine [extracellular space] <-> Hypoxanthine [periplasm]
   Genes: WP_007282502.1 or WP_007282564.1

49. Citrate transport via diffusion extracellular to periplasm
   Isocitrate [extracellular space] <-> Isocitrate [periplasm]
   Genes: WP_007282821.1

50. L-isoleucine transport via diffusion (extracellular to periplasm)
   L-Isoleucine [extracellular space] <-> L-Isoleucine [periplasm]
   Genes: WP_007282502.1 or WP_007282564.1

51. Isethionate transport via diffusion (extracellular to periplasm)
   Isethionic acid [extracellular space] <-> Isethionic acid [periplasm]
   Genes: WP_007282502.1 or WP_007282564.1

52. Potassium transport via diffusion (extracellular to periplasm)
   Potassium [extracellular space] <-> Potassium [periplasm]
   Genes: WP_007282502.1 or WP_007282564.1

53. L-leucine transport via diffusion (extracellular to periplasm)
   L-Leucine [extracellular space] <-> L-Leucine [periplasm]
   Genes: WP_007282502.1 or WP_007282564.1

54. L-lysine transport via diffusion (extracellular to periplasm)
   L-Lysine [extracellular space] <-> L-Lysine [periplasm]
   Genes: WP_007282502.1 or WP_007282564.1

55. Melibiose transport via diffusion (extracellular to periplasm)
   Melibiose [extracellular space] <-> Melibiose [periplasm]

56. Methanol transport via diffusion (extracellular to periplasm)
   Methanol [extracellular space] <-> Methanol [periplasm]
   Genes: WP_007282502.1 or WP_007282564.1

57. Magnesium (Mg+2) transport via diffusion (extracellular to periplasm)
   Magnesium [extracellular space] <-> Magnesium [periplasm]
   Genes: WP_007282502.1 or WP_007282564.1

58. Manganese (Mn+2) transport via diffusion (extracellular to periplasm)
   Mn2+ [extracellular space] <-> Mn2+ [periplasm]
   Genes: WP_007282502.1 or WP_007282564.1

59. Molybdate transport via diffusion (extracellular to periplasm)
   Molybdate [extracellular space] <-> Molybdate [periplasm]
   Genes: WP_007282502.1 or WP_007282564.1

60. Methanesulfonate transport via diffusion (extracellular to periplasm)
   Methanesulfonate [extracellular space] <-> Methanesulfonate [periplasm]
   Genes: WP_007282502.1 or WP_007282564.1

61. Sodium transport via diffusion (extracellular to periplasm)
   Sodium [extracellular space] <-> Sodium [periplasm]
   Genes: WP_007282502.1 or WP_007282564.1

62. Ammonia transport via diffusion (extracellular to periplasm)
   Ammonium [extracellular space] <-> Ammonium [periplasm]
   Genes: WP_007282502.1 or WP_007282564.1 (can also be spontaneous)

63. Nickel transport via diffusion (extracellular to periplasm)
   Nickel [extracellular space] <-> Nickel [periplasm]
   Genes: WP_007282502.1 or WP_007282564.1

64. Nitrite transport via diffusion (extracellular to periplasm)
   Nitrite [extracellular space] <-> Nitrite [periplasm]
   Genes: WP_007282502.1 or WP_007282564.1

65. Nitrate transport via diffusion (extracellular to periplasm)
   Nitrate [extracellular space] <-> Nitrate [periplasm]
   Genes: WP_007282502.1 or WP_007282564.1

66. Oxaloacetate transport via diffusion extracellular to periplasm, EC 5.3.2.2
   Oxaloacetate [extracellular space] <-> Oxaloacetate [periplasm]
   Genes: WP_007282821.1

67. Orotate transport via diffusion (extracellular to periplasm)
   Orotate [extracellular space] <-> Orotate [periplasm]

68. L-phenylalanine transport via diffusion (extracellular to periplasm)
   L-Phenylalanine [extracellular space] <-> L-Phenylalanine [periplasm]

69. Phosphate transport via diffusion (extracellular to periplasm)
   Phosphate [extracellular space] <-> Phosphate [periplasm]
   Genes: WP_007282502.1 or WP_007282564.1

70. Propionate transport via diffusion
   Propionate (n-C3:0) [extracellular space] <-> Propionate (n-C3:0) [periplasm]
   Genes: WP_007282502.1 or WP_007282564.1

71. L-Prolinylglycine transport via diffusion (extracellular to periplasm)
   L-Prolinylglycine [extracellular space] <-> L-Prolinylglycine [periplasm]

72. Pyruvate transport via diffusion (extracellular to periplasm)
   Pyruvate [extracellular space] <-> Pyruvate [periplasm]
   Genes: WP_007282502.1 or WP_007282564.1

73. Raffinose transport transport via diffusion extracellular to periplasm
   Raffinose [extracellular space] <-> Raffinose [periplasm]
   Genes: WP_007282821.1

74. Ribose transport via diffusion (extracellular to periplasm)
   D-Ribose [extracellular space] <-> D-Ribose [periplasm]

75. Sulfite transport via diffusion (extracellular to periplasm)
   Sulfite [extracellular space] <-> Sulfite [periplasm]
   Genes: WP_007282502.1 or WP_007282564.1

76. Sulfate transport via diffusion (extracellular to periplasm)
   Sulfate [extracellular space] <-> Sulfate [periplasm]
   Genes: WP_007282502.1 or WP_007282564.1

77. Sulfoaceate transport via diffusion (extracellular to periplasm)
   Sulfoacetate [extracellular space] <-> Sulfoacetate [periplasm]
   Genes: WP_007282502.1 or WP_007282564.1

78. Taurine transport via diffusion (extracellular to periplasm)
   Taurine [extracellular space] <-> Taurine [periplasm]
   Genes: WP_007282502.1 or WP_007282564.1

79. Tetrathionate transport via diffusion extracellular to periplasm
   Tetrathionate [extracellular space] <-> Tetrathionate [periplasm]
   Genes: WP_007282821.1

80. Thiosulfate transport via diffusion (extracellular to periplasm)
   Thiosulfate [extracellular space] <-> Thiosulfate [periplasm]
   Genes: WP_007282502.1 or WP_007282564.1

81. L-tyrosine transport via diffusion (extracellular to periplasm)
   L-Tyrosine [extracellular space] <-> L-Tyrosine [periplasm]

82. Urea transport via diffusion (extracellular to periplasm)
   Urea [extracellular space] <-> Urea [periplasm]

83. L-valine transport via diffusion (extracellular to periplasm)
   L-Valine [extracellular space] <-> L-Valine [periplasm]
   Genes: WP_007282502.1 or WP_007282564.1

84. Zinc (Zn+2) transport via diffusion (extracellular to periplasm)
   Zinc [extracellular space] <-> Zinc [periplasm]
   Genes: WP_007282502.1 or WP_007282564.1

Genes: WP_007282821.1, WP_007282502.1, WP_007282564.1, WP_015073334.1, WP_015073336.1, WP_015072722.1

Subsystem: Transport, Outer Membrane Porin